asparagine degradation I

Organism: Zea mays
Source: MaizeCyc Gramene table (computationally predicted pathway/genome database)

Identifier: ASPARAGINE-DEG1-PWY
Pathway class: L-asparagine Degradation
Evidence in the reference record: experimental

Summary (from the reference record of this pathway):
Asparagine is the first amino acid discovered in plants. It is the major nitrogen transport and storage compound. In plants, asparagine is further metabolized in two routes, via asparaginase (see asparagine degradation I) or asparagine aminotransferase (see asparagine degradation II). Studies in pea suggested that the predominant route differs in different tissues. The asparaginase pathway predominates in seeds, whereas the aminotransferase pathway predominates in leaves. In the asparaginase pathway, as depicted here, asparagine is deaminated to release aspartate and ammonia. The liberated ammonia is reassimilated and utilized in synthesis of all nitrogen-containing-compounds of the cell and in particular the amino acids. In plants, there is no evidence that the other product aspartate is further metabolized to phosphoenolpyruvate as depicted in the MetaCyc human pathway (asparagine degradation I).

Reactions in order:
1. L-asparagine + H2O => L-aspartate + ammonium (EC 3.5.1.38, 3.5.1.1; ASPARAGHYD-RXN; location: periplasm (sensu Gram-negative Bacteria), cytosol)
   enzyme: Asparaginase, encoded by GBWI-51034, GBWI-78106

Genes (2): GBWI-51034, GBWI-78106
